Pathway: Purine metabolism - Emys orbicularis (European pond turtle)
KEGG pathway eob00230
Organism: Emys orbicularis (European pond turtle) (Eukaryotes > Animals > Reptiles > Testudines)
Genes are placed on KEGG's reference pathway by orthology. The organism may not use every step.
Only part of this genome's gene assignments is listed here.
Class: Metabolism > Nucleotide metabolism

De novo purine biosynthesis, PRPP + glutamine => IMP (module M00048, complete in this genome):
Step 1: 5-Phospho-alpha-D-ribose 1-diphosphate + L-Glutamine => 5-Phosphoribosylamine. 5-Phosphoribosylamine + Diphosphate + L-Glutamate <=> L-Glutamine + 5-Phospho-alpha-D-ribose 1-diphosphate + H2O (R01072, EC 2.4.2.14). Catalysed by amidophosphoribosyltransferase: PPAT (135878893).
Step 2: 5-Phosphoribosylamine => 5'-Phosphoribosylglycinamide. ATP + 5-Phosphoribosylamine + Glycine <=> ADP + Orthophosphate + 5'-Phosphoribosylglycinamide (R04144, EC 6.3.4.13). Catalysed by phosphoribosylamine--glycine ligase / phosphoribosylglycinamide formyltransferase / phosphoribosylformylglycinamidine cyclo-ligase: 135879617.
Step 3: 5'-Phosphoribosylglycinamide => 5'-Phosphoribosyl-N-formylglycinamide. 10-Formyltetrahydrofolate + 5'-Phosphoribosylglycinamide <=> Tetrahydrofolate + 5'-Phosphoribosyl-N-formylglycinamide (R04325, EC 2.1.2.2). Catalysed by phosphoribosylamine--glycine ligase / phosphoribosylglycinamide formyltransferase / phosphoribosylformylglycinamidine cyclo-ligase: 135879617.
Step 4: 5'-Phosphoribosyl-N-formylglycinamide => 2-(Formamido)-N1-(5'-phosphoribosyl)acetamidine. ATP + 5'-Phosphoribosyl-N-formylglycinamide + L-Glutamine + H2O <=> ADP + Orthophosphate + 2-(Formamido)-N1-(5'-phosphoribosyl)acetamidine + L-Glutamate (R04463, EC 6.3.5.3). Catalysed by phosphoribosylformylglycinamidine synthase: 135894852.
Step 5: 2-(Formamido)-N1-(5'-phosphoribosyl)acetamidine => Aminoimidazole ribotide. ATP + 2-(Formamido)-N1-(5'-phosphoribosyl)acetamidine <=> ADP + Orthophosphate + Aminoimidazole ribotide (R04208, EC 6.3.3.1). Catalysed by phosphoribosylamine--glycine ligase / phosphoribosylglycinamide formyltransferase / phosphoribosylformylglycinamidine cyclo-ligase: 135879617.
Step 6: Aminoimidazole ribotide => 5-Carboxyamino-1-(5-phospho-D-ribosyl)imidazole. Reaction R07404.
Step 7: 5-Carboxyamino-1-(5-phospho-D-ribosyl)imidazole <=> 1-(5-Phospho-D-ribosyl)-5-amino-4-imidazolecarboxylate. Reaction R07405.
* Alternative to steps 6-7: Aminoimidazole ribotide <=> 1-(5-Phospho-D-ribosyl)-5-amino-4-imidazolecarboxylate. 1-(5-Phospho-D-ribosyl)-5-amino-4-imidazolecarboxylate <=> Aminoimidazole ribotide + CO2 (R04209, EC 4.1.1.21). Catalysed by phosphoribosylaminoimidazole carboxylase / phosphoribosylaminoimidazole-succinocarboxamide synthase: PAICS (135878894).
Step 8: 1-(5-Phospho-D-ribosyl)-5-amino-4-imidazolecarboxylate <=> 1-(5'-Phosphoribosyl)-5-amino-4-(N-succinocarboxamide)-imidazole. ATP + 1-(5-Phospho-D-ribosyl)-5-amino-4-imidazolecarboxylate + L-Aspartate <=> ADP + Orthophosphate + 1-(5'-Phosphoribosyl)-5-amino-4-(N-succinocarboxamide)-imidazole (R04591, EC 6.3.2.6). Catalysed by phosphoribosylaminoimidazole carboxylase / phosphoribosylaminoimidazole-succinocarboxamide synthase: PAICS.
Step 9: 1-(5'-Phosphoribosyl)-5-amino-4-(N-succinocarboxamide)-imidazole <=> 1-(5'-Phosphoribosyl)-5-amino-4-imidazolecarboxamide. 1-(5'-Phosphoribosyl)-5-amino-4-(N-succinocarboxamide)-imidazole <=> Fumarate + 1-(5'-Phosphoribosyl)-5-amino-4-imidazolecarboxamide (R04559, EC 4.3.2.2). Catalysed by adenylosuccinate lyase: ADSL (135881592).
Step 10: 1-(5'-Phosphoribosyl)-5-amino-4-imidazolecarboxamide => 1-(5'-Phosphoribosyl)-5-formamido-4-imidazolecarboxamide. 10-Formyltetrahydrofolate + 1-(5'-Phosphoribosyl)-5-amino-4-imidazolecarboxamide <=> Tetrahydrofolate + 1-(5'-Phosphoribosyl)-5-formamido-4-imidazolecarboxamide (R04560, EC 2.1.2.3). Catalysed by phosphoribosylaminoimidazolecarboxamide formyltransferase / IMP cyclohydrolase: ATIC (135885388).
Step 11: 1-(5'-Phosphoribosyl)-5-formamido-4-imidazolecarboxamide <=> IMP. IMP + H2O <=> 1-(5'-Phosphoribosyl)-5-formamido-4-imidazolecarboxamide (R01127, EC 3.5.4.10). Catalysed by phosphoribosylaminoimidazolecarboxamide formyltransferase / IMP cyclohydrolase: ATIC.

Adenine ribonucleotide biosynthesis, IMP => ADP,ATP (module M00049, complete in this genome):
Step 1: IMP => N6-(1,2-Dicarboxyethyl)-AMP. GTP + IMP + L-Aspartate <=> GDP + Orthophosphate + N6-(1,2-Dicarboxyethyl)-AMP (R01135, EC 6.3.4.4). Catalysed by adenylosuccinate synthase: ADSS1 (135878767).
Step 2: N6-(1,2-Dicarboxyethyl)-AMP => AMP. N6-(1,2-Dicarboxyethyl)-AMP <=> Fumarate + AMP (R01083, EC 4.3.2.2). Catalysed by adenylosuccinate lyase: ADSL.
Step 3: AMP <=> ADP. ATP + AMP <=> 2 ADP (R00127, EC 2.7.4.3). Catalysed by adenylate kinase: AK6 (135880408).
Step 4: ADP <=> ATP. ATP + NDP <=> ADP + Nucleoside triphosphate (R00331, EC 2.7.4.6). Catalysed by nucleoside-diphosphate kinase: NME1 (135888328), 135888329, NME7 (135889202).

Deoxyribonucleotide biosynthesis, ADP/GDP/CDP/UDP => dATP/dGTP/dCTP/dUTP (module M00053, complete in this genome):
Step 1: ADP => dADP. dADP + Thioredoxin disulfide + H2O <=> Thioredoxin + ADP (R02017, EC 1.17.4.1). Catalysed by ribonucleoside-diphosphate reductase subunit M1: RRM1 (135895370); ribonucleoside-diphosphate reductase subunit M2: RRM2B (135874374), RRM2 (135876030).
Step 2: dADP <=> dATP. ATP + dADP <=> ADP + dATP (R01137, EC 2.7.4.6). Catalysed by nucleoside-diphosphate kinase: NME1, 135888329, NME7.
Step 3: New starting compound: GDP => dGDP. dGDP + Thioredoxin disulfide + H2O <=> GDP + Thioredoxin (R02019, EC 1.17.4.1). Catalysed by ribonucleoside-diphosphate reductase subunit M1: RRM1; ribonucleoside-diphosphate reductase subunit M2: RRM2B, RRM2.
Step 4: dGDP <=> dGTP. ATP + dGDP <=> ADP + dGTP (R01857, EC 2.7.4.6). Catalysed by nucleoside-diphosphate kinase: NME1, 135888329, NME7.
Step 5: New starting compound: CDP => dCDP. dCDP + Thioredoxin disulfide + H2O <=> Thioredoxin + CDP (R02024, EC 1.17.4.1). Catalysed by ribonucleoside-diphosphate reductase subunit M1: RRM1; ribonucleoside-diphosphate reductase subunit M2: RRM2B, RRM2.
Step 6: dCDP => dCTP. ATP + dCDP <=> ADP + dCTP (R02326, EC 2.7.4.6). Catalysed by nucleoside-diphosphate kinase: NME1, 135888329, NME7.
Step 7: New starting compound: UDP => dUDP. dUDP + Thioredoxin disulfide + H2O <=> Thioredoxin + UDP (R02018, EC 1.17.4.1). Catalysed by ribonucleoside-diphosphate reductase subunit M1: RRM1; ribonucleoside-diphosphate reductase subunit M2: RRM2B, RRM2.
Step 8: dUDP => dUTP. ATP + dUDP <=> ADP + dUTP (R02331, EC 2.7.4.6). Catalysed by nucleoside-diphosphate kinase: NME1, 135888329, NME7.

Guanine ribonucleotide biosynthesis, IMP => GDP,GTP (module M00050, partly present):
Step 1: IMP => Xanthosine 5'-phosphate. Reaction R01130.
Step 2: Xanthosine 5'-phosphate => GMP. ATP + Xanthosine 5'-phosphate + Ammonia <=> AMP + Diphosphate + GMP (R01230, EC 6.3.5.2). Catalysed by GMP synthase (glutamine-hydrolysing): GMPS (135883576). Alternatively: ATP + Xanthosine 5'-phosphate + L-Glutamine + H2O <=> AMP + Diphosphate + GMP + L-Glutamate (R01231, EC 6.3.5.2). Catalysed by GMP synthase (glutamine-hydrolysing): GMPS.
Step 3: GMP <=> GDP. Reaction R00332.
Step 4: GDP <=> GTP. ATP + GDP <=> ADP + GTP (R00330, EC 2.7.4.6). Catalysed by nucleoside-diphosphate kinase: NME1, 135888329, NME7.

Guanine ribonucleotide degradation, GMP => Urate (module M00959, partly present):
Step 1: GMP => Guanosine. GMP + H2O <=> Guanosine + Orthophosphate (R01227, EC 3.1.3.5). Catalysed by 5'-nucleotidase: 135873572, NT5C1B (135875542), 135878565, NT5C2 (135880906), NT5M (135885008), NT5C (135887909), NT5C1A (135893853).
Step 2: Guanosine <=> Guanine. Reaction R02147.
Step 3: Guanine => Xanthine. Reaction R01676.
Step 4: Xanthine => Urate. Xanthine + NAD+ + H2O <=> Urate + NADH + H+ (R02103, EC 1.17.1.4). Catalysed by xanthine dehydrogenase/oxidase: XDH (135875607). Alternatively: Xanthine + H2O + Oxygen <=> Urate + Hydrogen peroxide (R02107, EC 1.17.3.2). Catalysed by xanthine dehydrogenase/oxidase: XDH.

Further reactions:
* IMP => Inosine. IMP + H2O <=> Inosine + Orthophosphate (R01126, EC 3.1.3.5). Catalysed by 5'-nucleotidase: 135873572, NT5C1B, 135878565, NT5C2, NT5M, NT5C, NT5C1A.
* AMP => Adenosine. AMP + H2O <=> Adenosine + Orthophosphate (R00183, EC 3.1.3.5). Catalysed by 5'-nucleotidase: 135873572, NT5C1B, 135878565, NT5C2, NT5M, NT5C, NT5C1A.
* Hypoxanthine => Xanthine. Hypoxanthine + NAD+ + H2O <=> Xanthine + NADH + H+ (R01768, EC 1.17.1.4). Catalysed by xanthine dehydrogenase/oxidase: XDH.
* Hypoxanthine => Xanthine. Hypoxanthine + Oxygen + H2O <=> Xanthine + Hydrogen peroxide (R01769, EC 1.17.3.2). Catalysed by xanthine dehydrogenase/oxidase: XDH.
* Allantoate <=> Urea. Allantoate + H2O <=> (S)-Ureidoglycolate + Urea (R02422, EC 3.5.3.4). Catalysed by allantoicase: ALLC (135876618).
* D-Ribose 5-phosphate => 5-Phospho-alpha-D-ribose 1-diphosphate. ATP + D-Ribose 5-phosphate <=> AMP + 5-Phospho-alpha-D-ribose 1-diphosphate (R01049, EC 2.7.6.1). Catalysed by ribose-phosphate pyrophosphokinase: PRPS2 (135874118), PRPS1 (135883271).
* 1-(5'-Phosphoribosyl)-5-amino-4-imidazolecarboxamide <=> 5-Amino-4-imidazolecarboxyamide. 1-(5'-Phosphoribosyl)-5-amino-4-imidazolecarboxamide + Diphosphate <=> 5-Amino-4-imidazolecarboxyamide + 5-Phospho-alpha-D-ribose 1-diphosphate (R04378, EC 2.4.2.7). Catalysed by adenine phosphoribosyltransferase: APRT (135888655).
* Hypoxanthine => IMP. IMP + Diphosphate <=> Hypoxanthine + 5-Phospho-alpha-D-ribose 1-diphosphate (R01132, EC 2.4.2.8). Catalysed by hypoxanthine phosphoribosyltransferase: HPRT1 (135883965).
* Deoxyadenosine => dAMP. ATP + Deoxyadenosine <=> ADP + dAMP (R02089, EC 2.7.1.76). Catalysed by deoxycitidine/deoxyadenosine/deoxyguanosine kinase: DCK (135879452).
* dAMP <=> dADP. ATP + dAMP <=> ADP + dADP (R01547, EC 2.7.4.3). Catalysed by adenylate kinase: AK6.
* dAMP <=> Deoxyadenosine. dAMP + H2O <=> Deoxyadenosine + Orthophosphate (R02088, EC 3.1.3.5, 3.1.3.89). Catalysed by 5'-nucleotidase: 135873572, NT5C1B, 135878565, NT5C2, NT5M, NT5C, NT5C1A; 5'-deoxynucleotidase: HDDC2 (135876370), 135892778.
* Adenine => 8-Hydroxyadenine. Adenine + NAD+ + H2O <=> 8-Hydroxyadenine + NADH + H+ (R12987, EC 1.17.1.4). Catalysed by xanthine dehydrogenase/oxidase: XDH.
* 8-Hydroxyadenine => 2,8-Dihydroxyadenine. 8-Hydroxyadenine + NAD+ + H2O <=> 2,8-Dihydroxyadenine + NADH + H+ (R12988, EC 1.17.1.4). Catalysed by xanthine dehydrogenase/oxidase: XDH.
* 8-Hydroxyadenine => 2,8-Dihydroxyadenine. 8-Hydroxyadenine + H2O + Oxygen <=> 2,8-Dihydroxyadenine + Hydrogen peroxide (R12990, EC 1.17.3.2). Catalysed by xanthine dehydrogenase/oxidase: XDH.
* Adenine => 8-Hydroxyadenine. Adenine + H2O + Oxygen <=> 8-Hydroxyadenine + Hydrogen peroxide (R12989, EC 1.17.3.2). Catalysed by xanthine dehydrogenase/oxidase: XDH.
* AMP <=> Adenine. AMP + Diphosphate <=> Adenine + 5-Phospho-alpha-D-ribose 1-diphosphate (R00190, EC 2.4.2.7). Catalysed by adenine phosphoribosyltransferase: APRT.
* Adenosine <=> AMP. ATP + Adenosine <=> ADP + AMP (R00185, EC 2.7.1.20). Catalysed by adenosine kinase: ADK (135880958).
* Xanthine => Xanthosine 5'-phosphate. Xanthosine 5'-phosphate + Diphosphate <=> Xanthine + 5-Phospho-alpha-D-ribose 1-diphosphate (R02142, EC 2.4.2.8). Catalysed by hypoxanthine phosphoribosyltransferase: HPRT1.
* Xanthosine 5'-phosphate => Xanthosine. Xanthosine 5'-phosphate + H2O <=> Xanthosine + Orthophosphate (R02719, EC 3.1.3.5). Catalysed by 5'-nucleotidase: 135873572, NT5C1B, 135878565, NT5C2, NT5M, NT5C, NT5C1A.
* ADP => AMP. ADP + H2O <=> AMP + Orthophosphate (R00122, EC 3.6.1.5). Catalysed by apyrase: ENTPD3 (135874444).
* P1,P4-Bis(5'-adenosyl)tetraphosphate => ATP. P1,P4-Bis(5'-adenosyl)tetraphosphate + H2O <=> ATP + AMP (R00184, EC 3.6.1.17). Catalysed by bis(5'-nucleosidyl)-tetraphosphatase: NUDT2 (135880110).
* ATP => ADP. ATP + H2O <=> ADP + Orthophosphate (R00086, EC 3.6.1.5). Catalysed by apyrase: ENTPD3.
* ATP => AMP. ATP + H2O <=> AMP + Diphosphate (R00087, EC 3.6.1.9). Catalysed by ectonucleotide pyrophosphatase/phosphodiesterase family member 1/3: ENPP1 (135875488), ENPP3 (135876754).
* ATP => 3',5'-Cyclic AMP. ATP <=> 3',5'-Cyclic AMP + Diphosphate (R00089, EC 4.6.1.1). Catalysed by adenylate cyclase 1: ADCY1 (135874580); adenylate cyclase 2: ADCY2 (135873748); adenylate cyclase 3: ADCY3 (135875951); adenylate cyclase 4: ADCY4 (135886629); adenylate cyclase 5: ADCY5 (135885396); adenylate cyclase 7: ADCY7 (135888621); adenylate cyclase 8: ADCY8 (135873922); adenylate cyclase 9: ADCY9 (135884336).
* 3',5'-Cyclic AMP => AMP. 3',5'-Cyclic AMP + H2O <=> AMP (R00191, EC 3.1.4.17, 3.1.4.53). Catalysed by cAMP-specific phosphodiesterase 4: PDE4D (135880636), PDE4B (135883098), PDE4A (135891535), PDE4C (135894318); dual 3',5'-cyclic-AMP and -GMP phosphodiesterase 11: PDE11A (135885293); calcium/calmodulin-dependent 3',5'-cyclic nucleotide phosphodiesterase: PDE1C (135873853), PDE1B (135891677); cGMP-dependent 3',5'-cyclic phosphodiesterase: PDE2A (135882967); high affinity cAMP-specific 3',5'-cyclic phosphodiesterase 7: PDE7A (135874601), PDE7B (135876560); high affinity cAMP-specific and IBMX-insensitive 3',5'-cyclic phosphodiesterase 8: PDE8B (135880022), PDE8A (135884981); cAMP and cAMP-inhibited cGMP 3',5'-cyclic phosphodiesterase 10: PDE10A (135876427).
* GMP => IMP. IMP + Ammonia + NADP+ <=> GMP + NADPH + H+ (R01134, EC 1.7.1.7). Catalysed by GMP reductase: GMPR (135874116), GMPR2 (135886781).
* Guanine => GMP. GMP + Diphosphate <=> Guanine + 5-Phospho-alpha-D-ribose 1-diphosphate (R01229, EC 2.4.2.8). Catalysed by hypoxanthine phosphoribosyltransferase: HPRT1.
* GDP => GMP. GDP + H2O <=> GMP + Orthophosphate (R00328, EC 3.6.1.5, 3.6.1.6). Catalysed by apyrase: ENTPD3; ectonucleoside triphosphate diphosphohydrolase 5/6: ENTPD6 (135875891), ENTPD5 (135878688); soluble calcium-activated nucleotidase 1: CANT1 (135887843); ectonucleoside triphosphate diphosphohydrolase 4: ENTPD4 (135873644).
* dGMP <=> Deoxyguanosine. dGMP + H2O <=> Deoxyguanosine + Orthophosphate (R01968, EC 3.1.3.5, 3.1.3.89). Catalysed by 5'-nucleotidase: 135873572, NT5C1B, 135878565, NT5C2, NT5M, NT5C, NT5C1A; 5'-deoxynucleotidase: HDDC2, 135892778.
* Deoxyguanosine <=> dGMP. ATP + Deoxyguanosine <=> ADP + dGMP (R01967, EC 2.7.1.113). Catalysed by deoxycitidine/deoxyadenosine/deoxyguanosine kinase: DCK.
* N6-Succino-2-amino-2'-deoxyadenylate => dZMP. N6-Succino-2-amino-2'-deoxyadenylate <=> dZMP + Fumarate (R12851, EC 4.3.2.2). Catalysed by adenylosuccinate lyase: ADSL.
* dZDP => dZTP. dZDP + ATP <=> dZTP + ADP (R12853, EC 2.7.4.6). Catalysed by nucleoside-diphosphate kinase: NME1, 135888329, NME7.
* GTP => GDP. GTP + H2O <=> GDP + Orthophosphate (R00335, EC 3.6.1.5). Catalysed by apyrase: ENTPD3.
* GTP => GMP. GTP + H2O <=> GMP + Diphosphate (R00426, EC 3.6.1.9). Catalysed by ectonucleotide pyrophosphatase/phosphodiesterase family member 1/3: ENPP1, ENPP3.
* GTP => 3',5'-Cyclic GMP. GTP <=> 3',5'-Cyclic GMP + Diphosphate (R00434, EC 4.6.1.1, 4.6.1.2). Catalysed by adenylate cyclase 1: ADCY1; adenylate cyclase 2: ADCY2; adenylate cyclase 3: ADCY3; adenylate cyclase 4: ADCY4; adenylate cyclase 5: ADCY5; adenylate cyclase 7: ADCY7; adenylate cyclase 8: ADCY8; adenylate cyclase 9: ADCY9; guanylate cyclase soluble subunit alpha: GUCY1A1 (135879301), GUCY1A2 (135894645); guanylate cyclase soluble subunit beta: GUCY1B1 (135879346), 135884118; heat-stable enterotoxin receptor: 135885826, GUCY2C (135886064).
* 3',5'-Cyclic GMP => GMP. 3',5'-Cyclic GMP + H2O <=> GMP (R01234, EC 3.1.4.17, 3.1.4.35). Catalysed by dual 3',5'-cyclic-AMP and -GMP phosphodiesterase 11: PDE11A; calcium/calmodulin-dependent 3',5'-cyclic nucleotide phosphodiesterase: PDE1C, PDE1B; rod cGMP-specific 3',5'-cyclic phosphodiesterase subunit beta: PDE6B (135879901); cone cGMP-specific 3',5'-cyclic phosphodiesterase subunit alpha': PDE6C (135881126); retinal rod rhodopsin-sensitive cGMP 3',5'-cyclic phosphodiesterase subunit delta: PDE6D (135883710); retinal rod rhodopsin-sensitive cGMP 3',5'-cyclic phosphodiesterase subunit gamma: PDE6G (135888068); retinal cone rhodopsin-sensitive cGMP 3',5'-cyclic phosphodiesterase subunit gamma: PDE6H (135893135); high affinity cGMP-specific 3',5'-cyclic phosphodiesterase 9: PDE9A (135880329); cGMP-specific 3',5'-cyclic phosphodiesterase: PDE5A (135879148); cGMP-dependent 3',5'-cyclic phosphodiesterase: PDE2A; cAMP and cAMP-inhibited cGMP 3',5'-cyclic phosphodiesterase 10: PDE10A.
* GTP => P1,P4-Bis(5'-guanosyl) tetraphosphate. P1,P4-Bis(5'-guanosyl) tetraphosphate + H2O <=> GTP + GMP (R01232, EC 3.6.1.17). Catalysed by bis(5'-nucleosidyl)-tetraphosphatase: NUDT2.
* P1,P3-Bis(5'-adenosyl) triphosphate => ADP. P1,P3-Bis(5'-adenosyl) triphosphate + H2O <=> ADP + AMP (R00187, EC 3.6.1.29). Catalysed by bis(5'-adenosyl)-triphosphatase: FHIT (135881616); ectonucleotide pyrophosphatase/phosphodiesterase family member 4: ENPP4 (135875924).
* ITP => IDP. ITP + H2O <=> IDP + Orthophosphate (R00719, EC 3.6.1.5). Catalysed by apyrase: ENTPD3.
* IDP <=> ITP. ATP + IDP <=> ADP + ITP (R00722, EC 2.7.4.6). Catalysed by nucleoside-diphosphate kinase: NME1, 135888329, NME7.
* IDP => IMP. IDP + H2O <=> IMP + Orthophosphate (R00961, EC 3.6.1.5, 3.6.1.6). Catalysed by apyrase: ENTPD3; ectonucleoside triphosphate diphosphohydrolase 5/6: ENTPD6, ENTPD5; soluble calcium-activated nucleotidase 1: CANT1; ectonucleoside triphosphate diphosphohydrolase 4: ENTPD4.
* alpha-D-Ribose 1-phosphate <=> D-Ribose 5-phosphate (R01057, EC 5.4.2.2, 5.4.2.7). Catalysed by phosphoglucomutase: PGM1 (135882171); phosphoglucomutase / phosphopentomutase: PGM2 (135879031).
* P1,P4-Bis(5'-xanthosyl) tetraphosphate => XTP. P1,P4-Bis(5'-xanthosyl) tetraphosphate + H2O <=> XTP + Xanthosine 5'-phosphate (R02805, EC 3.6.1.17). Catalysed by bis(5'-nucleosidyl)-tetraphosphatase: NUDT2.
* dIDP <=> dITP. ATP + dIDP <=> ADP + dITP (R03530, EC 2.7.4.6). Catalysed by nucleoside-diphosphate kinase: NME1, 135888329, NME7.

Modules complete in this genome:
* De novo purine biosynthesis, PRPP + glutamine => IMP (M00048)
* Adenine ribonucleotide biosynthesis, IMP => ADP,ATP (M00049)
* Deoxyribonucleotide biosynthesis, ADP/GDP/CDP/UDP => dATP/dGTP/dCTP/dUTP (M00053)
* PRPP biosynthesis, ribose-5P => PRPP (M00005)
